Pyrimidine biosynthesis in Pseudobacter ginsenosidimutans Gsoil 221

Genome GCF_007970185.1 (Bacteroidota); 8 of 10 orthologous groups present.

- PyrB, Asparta (COG0540; Hte carbamoyltransferase, catalytic subunit): FSB84_RS26305 (WP_130540815.1, 313 aa)
- AllB, Dihydroorotase (COG0044; EC 3.5.2.3): FSB84_RS11090 (WP_130541494.1, 446 aa), FSB84_RS23240 (WP_130540252.1, 423 aa)
- PyrD, Dihydroorotate dehydrogenase (COG0167; EC 1.3.5.2): FSB84_RS10960 (WP_130541519.1, 349 aa)
- PyrE, Orotate phosphoribosyltransferase (COG0461; EC 2.4.2.10): FSB84_RS26285 (WP_130540811.1, 211 aa)
- PyrF, Orotidine-5'-phosphate decarboxylase (COG0284; EC 4.1.1.23): FSB84_RS28975 (WP_130543950.1, 267 aa)
- Adk, Adenylate kinase (COG0563; EC 2.7.4.3): FSB84_RS07905 (WP_130542076.1, 193 aa)
- PyrH, Uridylate kinase (COG0528; EC 2.7.4.22): FSB84_RS08135 (WP_130542032.1, 237 aa)
- PyrG, CTP synthase (UTP-ammonia lyase) (COG0504; EC 6.3.4.2): FSB84_RS29815 (WP_130543717.1, 549 aa)
Not found in this genome: PyrC (COG0418), Ndk (COG0105)
